A KEGG organism pathway
Organism: Agarivorans sp. OAG1 (Prokaryotes > Bacteria > other Gammaproteobacteria > Agarivorans)
Projected from a reference pathway through KEGG orthologs, so not all of it need apply to this organism.

## Genes
dnaK (OAG1_30230): molecular chaperone DnaK [K04043]
groL1 (OAG1_04970): 60 kDa chaperonin 1 [K04077; EC 5.6.1.7]
htpG (OAG1_23220): molecular chaperone HtpG [K04079]

The pathway described above: Integrated stress response (ISR) signaling pathway - Agarivorans sp. OAG1
KEGG pathway agar04156
Class: Cellular Processes > Cell growth and death
